ubiquinol-6 biosynthesis from 4-aminobenzoate (yeast) in Saccharina japonica
Subsystem of 16bestgem Saccharina japonica, a genome-scale metabolic model of Saccharina japonica. It holds 3 reactions and 5 genes.

- all-trans-hexaprenyl diphosphate + 4-aminobenzoate => 3-all trans-hexaprenyl-4-aminobenzoate + diphosphate in the cytosol. p-aminobenzoate:hexaprenyldiphosphate heaxaprenyltransferase, encoded by (SJ07219) or (SJ07218 and SJ18754) or (SJ07218).
- S-adenosyl-L-methionine + 3-demethylubiquinol-6 => H+ + ubiquinol-6 + S-adenosyl-L-homocysteine in the cytosol. 3-demethylubiquinol-6 3-O-methyltransferase, encoded by SJ13007.
- 2-all trans-hexaprenyl-6-methoxyhydroquinone + S-adenosyl-L-methionine => H+ + 2-all-trans-hexaprenyl-6-methoxy-3-methyl-1,4-benzoquinol + S-adenosyl-L-homocysteine in the cytosol. RXN3O-54, encoded by SJ11297.